Lysine metabolism in Aureimonas ureilytica NS365
Subsystem of EMBL GEMs Aureimonas ureilytica NS365, a genome-scale metabolic model of Aureimonas ureilytica NS365. It holds 16 reactions and 11 genes.
The model file names no subsystems; reactions are grouped by the subsystem or pathway that their identifiers have in BiGG, VMH, KEGG or MetaCyc, so a group may be only a fragment of its pathway.

reaction | equation | compartment | EC | gene rule | PMID
LYSMO: Lysine oxygenase | L-Lysine + O2 => CO2 + H+ + H2O + 5-Aminopentanamide | cytosol | 1.13.12.2 | - | -
APENTAMAH | H2O + 5-Aminopentanamide => 5-Aminopentanoate + Ammonia | cytosol | 3.5.1.30 | WP_058598792.1 | -
APTNAT: 5-aminopentanoate:2-oxoglutarate aminotransferase | 2-Oxoglutarate + 5-Aminopentanoate <=> L-Glutamate + 5-Oxopentanoate | cytosol | 2.6.1.48 | WP_058599264.1 | -
AATA: 2 aminoadipate transaminase | L-Glutamate + 2 Oxoadipate <=> 2-Oxoglutarate + L 2 Aminoadipate | cytosol | 2.6.1.39 | - | -
OXPTNDH: Glutarate-semialdehyde:NAD+ oxidoreductase | H2O + NAD+ + 5-Oxopentanoate => 2 H+ + NADH + Glutarate | cytosol | 1.2.1.20 | WP_058598682.1 or WP_058601840.1 | -
GLCOAS: Glutaryl-CoA synthetase | ATP + CoA + Glutarate => ADP + Phosphate + Glutaryl-CoA | cytosol | 6.2.1.6 | WP_058602155.1 | -
GLUTCOADHc: Glutaryl-CoA dehydrogenase (citosol) | FAD + H+ + Glutaryl-CoA => Crotonoyl-CoA + CO2 + FADH2 | cytosol | 1.3.99.7 | WP_058599215.1 | -
LYSRC: Lysine racemase | L-Lysine <=> D-Lysine | cytosol | 5.1.1.9 | - | -
DLYSPYRAT: D Lysinepyruvate aminotransferase | Pyruvate + D-Lysine <=> D-Alanine + 6-Amino-2-oxohexanoate | cytosol | - | - | -
AOXHEXCYCL: PPD2CSPp spontaneous cyclization reaction | 6-Amino-2-oxohexanoate <=> H2O + Delta1-Piperideine-2-carboxylate | cytosol | - | - | -
1PPDCRc: L PipecolateNADP 2 oxidoreductase | H+ + NADPH + Delta1-Piperideine-2-carboxylate => NADP+ + L-Pipecolate | cytosol | 1.5.1.21 | WP_058598871.1 | -
LPCOXc: L Pipecolateoxygen 1 6 oxidoreductase | O2 + L-Pipecolate => H+ + Hydrogen peroxide + 2,3,4,5-Tetrahydropyridine-2-carboxylate | cytosol | 1.5.3.7 | WP_058601419.1 | -
AADSACYCL: AAPSAS | H+ + H2O + 2,3,4,5-Tetrahydropyridine-2-carboxylate <=> L 2 Aminoadipate 6 semialdehyde | cytosol | 1.2.1.31, 1.4.1.18 | - | -
AASAD3: L-aminoadipate-semialdehyde dehydrogenase (NADH) | H2O + NAD+ + L 2 Aminoadipate 6 semialdehyde => 2 H+ + NADH + L 2 Aminoadipate | cytosol | 1.2.1.31 | WP_058601398.1 | -
OXOADLR: 2 Oxoadipatelipoamde 2 oxidoreductase decarboxylating and acceptor succinylating | H+ + 2 Oxoadipate + Lipoamide => CO2 + S-Glutaryldihydrolipoamide | cytosol | 1.2.4.2 | WP_058602153.1 | -
GLCOASYNT: Glutaryl CoAdihydrolipoamide S succinyltransferase | CoA + S-Glutaryldihydrolipoamide => Dihydrolipoamide + Glutaryl-CoA | cytosol | 2.3.1.61 | WP_058602154.1 | -